Tyrosine, Tryptophan, and Phenylalanine Metabolism in Amycolatopsis benzoatilytica AK 16 65
Subsystem of EMBL GEMs Amycolatopsis benzoatilytica AK 16 65, a genome-scale metabolic model of Amycolatopsis benzoatilytica AK 16 65. It holds 21 reactions and 28 genes.
The model file names no subsystems; reactions are grouped by the subsystem or pathway that their identifiers have in BiGG, VMH, KEGG or MetaCyc, so a group may be only a fragment of its pathway.

1. 3-deoxy-D-arabino-heptulosonate 7-phosphate synthetase, EC 2.5.1.54
   D-Erythrose 4-phosphate + H2O + Phosphoenolpyruvate -> 2-Dehydro-3-deoxy-D-arabino-heptonate 7-phosphate + Phosphate  (cytosol)
   Genes: WP_020657734.1 or WP_020657854.1

2. 3-dehydroquinate synthase, EC 4.2.3.4
   2-Dehydro-3-deoxy-D-arabino-heptonate 7-phosphate -> 3-Dehydroquinate + Phosphate  (cytosol)
   Genes: WP_020658102.1

3. 3-dehydroquinate dehydratase, irreversible, EC 4.2.1.10
   3-Dehydroquinate -> 3-Dehydroshikimate + H2O  (cytosol)
   Genes: WP_020658103.1

4. Shikimate dehydrogenase, EC 1.1.1.282
   3-Dehydroshikimate + H+ + NADPH <-> NADP+ + Shikimate  (cytosol)
   Genes: WP_020660008.1 or WP_084469863.1

5. Shikimate kinase, EC 2.7.1.71
   ATP + Shikimate -> ADP + H+ + Shikimate 5-phosphate  (cytosol)
   Genes: WP_027927365.1

6. 3-phosphoshikimate 1-carboxyvinyltransferase, EC 2.5.1.19
   Phosphoenolpyruvate + Shikimate 5-phosphate <-> 5-O-(1-Carboxyvinyl)-3-phosphoshikimate + Phosphate  (cytosol)
   Genes: WP_027927684.1

7. Chorismate synthase, EC 4.2.3.5
   5-O-(1-Carboxyvinyl)-3-phosphoshikimate -> Chorismate + Phosphate  (cytosol)
   Genes: WP_020658100.1

8. Anthranilate synthase, EC 4.1.3.27
   Chorismate + L-Glutamine -> Anthranilate + L-Glutamate + H+ + Pyruvate  (cytosol)
   Genes: WP_020657719.1 or WP_027927920.1

9. Anthranilate phosphoribosyltransferase, EC 2.4.2.18
   Anthranilate + 5-Phospho-alpha-D-ribose 1-diphosphate -> Diphosphate + N-(5-Phospho-D-ribosyl)anthranilate  (cytosol)
   Genes: WP_020657645.1

10. Phosphoribosylanthranilate isomerase (irreversible), EC 5.3.1.24
   N-(5-Phospho-D-ribosyl)anthranilate -> 1-(2-Carboxyphenylamino)-1-deoxy-D-ribulose 5-phosphate  (cytosol)
   Genes: WP_027927305.1

11. Indole-3-glycerol-phosphate synthase, EC 4.1.1.48
   1-(2-Carboxyphenylamino)-1-deoxy-D-ribulose 5-phosphate + H+ -> C'-(3-Indolyl)-glycerol 3-phosphate + CO2 + H2O  (cytosol)
   Genes: WP_020657721.1

12. Tryptophan synthase (indoleglycerol phosphate), EC 4.2.1.20
   C'-(3-Indolyl)-glycerol 3-phosphate + L-Serine -> Glyceraldehyde 3-phosphate + H2O + L-Tryptophan  (cytosol)
   Genes: WP_020665128.1 or (WP_020657723.1 and WP_027927306.1) or (WP_020661289.1 and WP_020665127.1) or (WP_020665127.1 and WP_020665128.1)

13. Tryptophanase (L-tryptophan), EC 4.1.99.1
   H2O + L-Tryptophan <-> Indole + Ammonium + Pyruvate  (cytosol)
   Genes: WP_020663269.1

14. Tryptophan synthase (indole), EC 4.2.1.20
   Indole + L-Serine -> H2O + L-Tryptophan  (cytosol)
   Genes: WP_020661289.1 or WP_020665128.1 or (WP_020657723.1 and WP_027927306.1)

15. Tryptophan synthase (indoleglycerol phosphate), EC 4.2.1.20
   C'-(3-Indolyl)-glycerol 3-phosphate -> Glyceraldehyde 3-phosphate + Indole  (cytosol)
   Genes: WP_020665127.1 or (WP_020657723.1 and WP_027927306.1)

16. Phenylalanine transaminase, EC 2.6.1.9
   2-Oxoglutarate + L-Phenylalanine <-> L-Glutamate + Phenylpyruvate  (cytosol)
   Genes: WP_020657806.1 or WP_020659947.1 or WP_020661578.1 or WP_020663696.1 or WP_027928147.1

17. Tyrosine transaminase, EC 2.6.1.1, 2.6.1.5, 2.6.1.57
   2-Oxoglutarate + L-Tyrosine <-> 3-(4-Hydroxyphenyl)pyruvate + L-Glutamate  (cytosol)
   Genes: WP_020657806.1 or WP_020659947.1 or WP_020661578.1 or WP_027928147.1

18. Indolepyruvate ferredoxin oxidoreductase (hydroxyphenylpyvurate)
   3-(4-Hydroxyphenyl)pyruvate + CoA + Ferredoxin (oxidized form 4:2) <-> CO2 + H+ + 4 Hydroxyphenylacetyl CoA C29H42N7O18P3S + Ferredoxin (reduced form 4:2)  (cytosol)

19. Chorismate mutase, EC 5.4.99.5
   Chorismate -> Prephenate  (cytosol)
   Genes: WP_084469966.1

20. Prephenate dehydrogenase, EC 1.3.1.12
   NAD+ + Prephenate -> 3-(4-Hydroxyphenyl)pyruvate + CO2 + NADH  (cytosol)
   Genes: WP_084470211.1

21. Prephenate dehydratase, EC 4.2.1.91
   H+ + Prephenate -> CO2 + H2O + Phenylpyruvate  (cytosol)
   Genes: WP_027928213.1